A KEGG organism pathway
Organism: Hydrogenovibrio thermophilus (Prokaryotes > Bacteria > other Gammaproteobacteria > Hydrogenovibrio)
Genes are placed on KEGG's reference pathway by orthology. The organism may not use every step.

Genes
  rrf (EPV75_08065): 5S ribosomal RNA [K01985]
  rrf (EPV75_09570): 5S ribosomal RNA [K01985]
  rrf (EPV75_10720): 5S ribosomal RNA [K01985]
  EPV75_06595: 30S ribosomal protein S1 [K02945]
  rpsB (EPV75_07080): 30S ribosomal protein S2 [K02967]
  EPV75_02030: 30S ribosomal protein S3 [K02982]
  EPV75_02115: 30S ribosomal protein S4 [K02986]
  EPV75_02085: 30S ribosomal protein S5 [K02988]
  EPV75_07395: 30S ribosomal protein S6 [K02990]
  EPV75_01980: 30S ribosomal protein S7 [K02992]
  EPV75_02070: 30S ribosomal protein S8 [K02994]
  EPV75_02915: 30S ribosomal protein S9 [K02996]
  EPV75_01995: 30S ribosomal protein S10 [K02946]
  EPV75_02110: 30S ribosomal protein S11 [K02948]
  EPV75_01975: 30S ribosomal protein S12 [K02950]
  EPV75_02105: 30S ribosomal protein S13 [K02952]
  EPV75_02065: 30S ribosomal protein S14 [K02954]
  EPV75_06200: 30S ribosomal protein S15 [K02956]
  EPV75_03900: 30S ribosomal protein S16 [K02959]
  rpsQ (EPV75_02045): 30S ribosomal protein S17 [K02961]
  rpsR (EPV75_07390): 30S ribosomal protein S18 [K02963]
  EPV75_02020: 30S ribosomal protein S19 [K02965]
  EPV75_03080: 30S ribosomal protein S20 [K02968]
  EPV75_09980: 30S ribosomal protein S21 [K02970]
  EPV75_01950: 50S ribosomal protein L1 [K02863]
  EPV75_02015: 50S ribosomal protein L2 [K02886]
  EPV75_02000: 50S ribosomal protein L3 [K02906]
  EPV75_02005: 50S ribosomal protein L4 [K02926]
  EPV75_02060: 50S ribosomal protein L5 [K02931]
  EPV75_02075: 50S ribosomal protein L6 [K02933]
  EPV75_07380: 50S ribosomal protein L9 [K02939]
  EPV75_01955: 50S ribosomal protein L10 [K02864]
  rplK (EPV75_01945): 50S ribosomal protein L11 [K02867]
  EPV75_01960: 50S ribosomal protein L7/L12 [K02935]
  EPV75_02910: 50S ribosomal protein L13 [K02871]
  EPV75_02050: 50S ribosomal protein L14 [K02874]
  EPV75_02095: 50S ribosomal protein L15 [K02876]
  EPV75_02035: 50S ribosomal protein L16 [K02878]
  EPV75_02125: 50S ribosomal protein L17 [K02879]
  EPV75_02080: 50S ribosomal protein L18 [K02881]
  EPV75_03915: 50S ribosomal protein L19 [K02884]
  EPV75_08850: 50S ribosomal protein L20 [K02887]
  rplU (EPV75_02200): 50S ribosomal protein L21 [K02888]
  EPV75_02025: 50S ribosomal protein L22 [K02890]
  EPV75_02010: 50S ribosomal protein L23 [K02892]
  EPV75_02055: 50S ribosomal protein L24 [K02895]
  EPV75_02385: 50S ribosomal protein L25/general stress protein Ctc [K02897]
  EPV75_02205: 50S ribosomal protein L27 [K02899]
  EPV75_10570: 50S ribosomal protein L28 [K02902]
  EPV75_02040: 50S ribosomal protein L29 [K02904]
  EPV75_02090: 50S ribosomal protein L30 [K02907]
  EPV75_00895: type B 50S ribosomal protein L31 [K02909]
  EPV75_03975: 50S ribosomal protein L32 [K02911]
  rpmG (EPV75_10575): 50S ribosomal protein L33 [K02913]
  EPV75_12185: 50S ribosomal protein L34 [K02914]
  EPV75_08855: 50S ribosomal protein L35 [K02916]
  EPV75_07005: 50S ribosomal protein L36 [K02919]

The pathway described above: Ribosome - Hydrogenovibrio thermophilus
KEGG pathway htr03010
Class: Genetic Information Processing > Translation
